FAD biosynthesis in Caulobacter henricii

Class: Cofactor biosynthesis. Proteins placed by automatic annotation (unreviewed entries).

Sub-pathway: FAD from FMN
Step 1 of 1: FAD synthase (EC 2.7.7.2); riboflavin kinase (EC 2.7.1.26). Genes: AQ619_02700 (A0A0P0NXB5)
  FMN + ATP + H(+) = FAD + diphosphate [RHEA:17237]
  riboflavin + ATP = FMN + ADP + H(+) [RHEA:14357]
